Regulon: LOC101515265 targets
Species: Cicer arietinum
Database: PlantRegMap
Method: promoter motif matches that lie in conserved elements or pass the FunTFBS conservation filter

Targets with a functional binding site (FunTFBS) (43):
LOC101488307, LOC101488915, LOC101489646, LOC101489671, LOC101491270, LOC101492095, LOC101492437, LOC101493567, LOC101493622, LOC101494515, LOC101494880, LOC101496061, LOC101496837, LOC101497414, LOC101498734, LOC101499292, LOC101499579, LOC101501412, LOC101501486, LOC101502845, LOC101503231, LOC101503327, LOC101504124, LOC101504707, LOC101505866,
LOC101506401, LOC101506568, LOC101509142, LOC101509468, LOC101509630, LOC101510605, LOC101511256, LOC101511983, LOC101512130, LOC101512782, LOC101512943, LOC101513028, LOC101513863, LOC101513950, LOC101514603, LOC101515362, LOC105852329, LOC105852699

Targets with a motif in a conserved element (74):
LOC101510760, LOC101498477, LOC105852654, LOC101507463, LOC101506903, LOC101500331, LOC101498738, LOC101497800, LOC101502051, LOC101513199, LOC101499290, LOC101503158, LOC101490973, LOC101490122, LOC101505628, LOC101490549, TRNAE-CUC, LOC101514496, LOC101514284, LOC101510060, LOC105851786, LOC101492160, LOC101497590, LOC101498824, LOC101511445,
LOC101513391, LOC101500816, LOC101496184, LOC101506233, LOC101507147, LOC101515120, LOC101495344, LOC101504958, trnL-CAA, LOC101498351, LOC101499652, LOC101506419, LOC101515787, LOC101510826, LOC101511128, LOC101489927, LOC101511432, LOC101502949, LOC101507670, LOC101507785, LOC101496228, LOC101498292, LOC101490264, LOC101515438, LOC105852193,
LOC101511910, LOC101508463, LOC101505052, LOC101514491, LOC105851469, LOC101490632, LOC101502969, LOC101490228, LOC101492291, LOC101500485, LOC105851913, LOC101503522, LOC101505430, LOC101510324, LOC101507635, LOC101502682, LOC101491735, LOC101506855, LOC101490851, LOC101499019, LOC101499309, LOC101509748, LOC105851211, LOC105851946
